L-serine biosynthesis in Trinickia violacea

Class: Amino-acid biosynthesis. Proteins placed by automatic annotation (unreviewed entries).

Sub-pathway: L-serine from 3-phospho-D-glycerate
Step 2 of 3: phosphoserine transaminase (EC 2.6.1.52). Genes: serC (FAZ95_25350, A0A4P8IVP7), serC (FAZ95_16235, A0A4P8IXE5)
  O-phospho-L-serine + 2-oxoglutarate = 3-phosphooxypyruvate + L-glutamate [RHEA:14329]
  4-(phosphooxy)-L-threonine + 2-oxoglutarate = (R)-3-hydroxy-2-oxo-4-phosphooxybutanoate + L-glutamate [RHEA:16573]
Step 3 of 3: phosphoserine phosphatase (EC 3.1.3.3). Genes: serB (FAZ95_10185, A0A4P8IUH5)
  O-phospho-D-serine + H2O = D-serine + phosphate [RHEA:24873]
  O-phospho-L-serine + H2O = L-serine + phosphate [RHEA:21208]
